Organism: Canis lupus familiaris
Source: Rat Genome Database Pathway Ontology annotations
Evidence codes: ISO sequence orthology

Genes annotated directly (21):
- CASP8AP2 (caspase 8 associated protein 2): ISO PMID:21784126
- CREBBP (CREB binding protein): ISO PMID:21784126
- DAXX (death domain associated protein): ISO PMID:21784126
- DHX9 (DExH-box helicase 9): ISO PMID:21784126
- ELL (elongation factor for RNA polymerase II): ISO PMID:21784126
- FAF1 (Fas associated factor 1): ISO PMID:21784126
- FKBP4 (FKBP prolyl isomerase 4): ISO PMID:21784126
- FKBP5 (FKBP prolyl isomerase 5): ISO PMID:21784126
- HSP90AA1 (heat shock protein 90 alpha family class A member 1): ISO PMID:21784126
- HSP90AB1 (heat shock protein 90 alpha family class B member 1): ISO PMID:21784126
- JAK2 (Janus kinase 2): ISO PMID:15932931
- NCOA1 (nuclear receptor coactivator 1): ISO PMID:21784126
- NCOA2 (nuclear receptor coactivator 2): ISO PMID:21784126
- NCOR1 (nuclear receptor corepressor 1): ISO PMID:21784126
- NCOR2 (nuclear receptor corepressor 2): ISO PMID:21784126
- NFYC (nuclear transcription factor Y subunit gamma): ISO PMID:21784126
- NR3C2 (nuclear receptor subfamily 3 group C member 2): ISO PMID:21784126
- PIAS1 (protein inhibitor of activated STAT 1): ISO PMID:21784126
- PPARGC1A (PPARG coactivator 1 alpha): ISO PMID:21784126
- PTGES3 (prostaglandin E synthase 3): ISO PMID:21784126
- UBE2I (ubiquitin conjugating enzyme E2 I): ISO PMID:21784126

Pathway: aldosterone signaling pathway
Aldosterone signaling through the mineralocorticoid receptor plays an important role in the balance of fluids and electrolytes in the body. Its biosynthesis is primarily regulated by the renin-angiotensin system and potassium ions concentration.
Identifier: PW:0000568
Parent terms: is a transcription factor mediated signaling pathway; is a mineralocorticoid signaling pathway; is a transcription pathway via transcription factor mediated signaling
